One subsystem of EMBL GEMs Jannaschia helgolandensis DSM 14858, a genome-scale metabolic model of Jannaschia helgolandensis DSM 14858: 5 reactions and 3 genes.
The model file names no subsystems; reactions are grouped by the subsystem or pathway that their identifiers have in BiGG, VMH, KEGG or MetaCyc, so a group may be only a fragment of its pathway.

1. Acetoin dehydrogenase, EC 1.1.1.303
   NAD+ + R Acetoin => H+ + NADH + Diacetyl  (cytosol)
   Genes: BMY38_RS13320 [WP_092763600_1]

2. Acetoin dehydrogenase
   NADP+ + R Acetoin => H+ + NADPH + Diacetyl  (cytosol)
   Genes: BMY38_RS13320 [WP_092763600_1]

3. Butyrate kinase, EC 2.7.2.7
   ATP + Butyrate (n-C4:0) => ADP + Butanoyl phosphate  (cytosol)

4. Phosphate butyryltransferase, EC 2.3.1.19
   Butanoyl-CoA + Phosphate <=> CoA + Butanoyl phosphate  (cytosol)
   Genes: BMY38_RS08730 [WP_092761887_1]

5. HCO3 equilibration reaction, EC 4.2.1.1
   CO2 + H2O <=> H+ + Bicarbonate  (cytosol)
   Genes: BMY38_RS01310 [WP_092759043_1] (can also be spontaneous)

Genes: BMY38_RS13320, BMY38_RS01310, BMY38_RS08730

Subsystem: Butanoate metabolism